AMP biosynthesis via salvage pathway in Spiroplasma turonicum

Class: Purine metabolism. Proteins placed by automatic annotation (unreviewed entries).

Sub-pathway: AMP from ADP
Step 1 of 1: adenylate kinase (EC 2.7.4.3). Genes: adk (STURON_001003, A0A0K1P7S6)
  AMP + ATP = 2 ADP [RHEA:12973]

Sub-pathway: AMP from adenine
Step 1 of 1: adenine phosphoribosyltransferase (EC 2.4.2.7). Genes: apt (STURON_00357, A0A0K1P5M1)
  AMP + diphosphate = 5-phospho-alpha-D-ribose 1-diphosphate + adenine [RHEA:16609]
